A KEGG organism pathway
Organism: Bordetella genomosp. 8 (Prokaryotes > Bacteria > Betaproteobacteria > Bordetella)
Derived from the reference map by orthology, which does not show that the pathway is active here.

Genes
* CAL12_07415: DNA mismatch repair protein MutS [K03555]
* CAL12_06400: DNA mismatch repair protein MutL [K03572]
* CAL12_08075: ATP-dependent DNA helicase [K03657; EC 5.6.2.4]
* CAL12_17260: DNA helicase II [K03657; EC 5.6.2.4]
* CAL12_17425: exodeoxyribonuclease VII large subunit [K03601; EC 3.1.11.6]
* CAL12_18305: exodeoxyribonuclease VII small subunit [K03602; EC 3.1.11.6]
* CAL12_17110: single-stranded-DNA-specific exonuclease RecJ [K07462; EC 3.1.-.-]
* CAL12_20335: single-stranded DNA-binding protein [K03111]
* CAL12_27390: single-stranded DNA-binding protein [K03111]
* CAL12_17985: DNA polymerase III subunit alpha [K02337; EC 2.7.7.7]
* CAL12_00010: DNA polymerase III subunit beta [K02338; EC 2.7.7.7]
* CAL12_06465: DNA polymerase III subunit gamma/tau [K02343; EC 2.7.7.7]
* CAL12_08720: DNA polymerase III subunit delta [K02340; EC 2.7.7.7]
* CAL12_15490: DNA polymerase III subunit delta' [K02341; EC 2.7.7.7]
* CAL12_24230: DNA polymerase III subunit epsilon [K02342; EC 2.7.7.7]
* CAL12_08450: DNA polymerase III subunit chi [K02339; EC 2.7.7.7]
* ligA (CAL12_19550): DNA ligase (NAD(+)) LigA [K01972; EC 6.5.1.2]

The pathway described above: Mismatch repair - Bordetella genomosp. 8
KEGG pathway bgv03430
Class: Genetic Information Processing > Replication and repair
